Organism: Flexibacter flexilis DSM 6793. Proteins placed by automatic annotation (unreviewed entries).

Sub-pathway: L-valine from pyruvate
Step 4 of 4: branched-chain-amino-acid transaminase (EC 2.6.1.42). Genes: SAMN05421780_10946 (A0A1I1LMX6)
  L-leucine + 2-oxoglutarate = 4-methyl-2-oxopentanoate + L-glutamate [RHEA:18321]
  L-valine + 2-oxoglutarate = 3-methyl-2-oxobutanoate + L-glutamate [RHEA:24813]
  L-isoleucine + 2-oxoglutarate = (S)-3-methyl-2-oxopentanoate + L-glutamate [RHEA:24801]

Pathway: L-valine biosynthesis (amino-acid biosynthesis) in Flexibacter flexilis DSM 6793.
